CTP biosynthesis via de novo pathway in Panthera tigris altaica

Class: Pyrimidine metabolism. Proteins placed by automatic annotation (unreviewed entries).

Sub-pathway: CTP from UDP
Step 2 of 2: CTP synthase (glutamine hydrolyzing) (EC 6.3.4.2). Genes: ENSPTIG00000016416.1 (A0A8C9KHS7), ENSPTIG00000017227.1 (A0A8C9KIP1)
  UTP + L-glutamine + ATP + H2O = CTP + L-glutamate + ADP + phosphate + 2 H(+) [RHEA:26426]
